Organism: Chrysemys picta bellii. Proteins placed by automatic annotation (unreviewed entries).

Sub-pathway: CTP from cytidine
Step 1 of 3: uridine/cytidine kinase (EC 2.7.1.48). Genes: ENSCPBG00000008643.1 (A0A8C3FMF7), UCKL1 (A0A8C3HJR8), UCK1 (A0A8C3I9J6)
  uridine + ATP = UMP + ADP + H(+) [RHEA:16825]
  cytidine + ATP = CMP + ADP + H(+) [RHEA:24674]
Step 1 of 3: uridine/cytidine kinase (EC 2.7.1.48). Genes: UCKL1 (A0A8C3HJU2), UCK2 (A0A8C3HMC3)
  cytidine + ATP = CMP + ADP + H(+) [RHEA:24674]
  uridine + ATP = UMP + ADP + H(+) [RHEA:16825]

Pathway: CTP biosynthesis via salvage pathway (pyrimidine metabolism) in Chrysemys picta bellii.
